Protein glycosylation in Psophia crepitans

Class: Protein modification. Proteins placed by automatic annotation (unreviewed entries).

Member: alpha-1,3-mannosyl-glycoprotein 2-beta-N-acetylglucosaminyltransferase (EC 2.4.1.101). Genes: Mgat1 (PSOCRE_R14887, A0A7K9XBU2)
  N(4)-(alpha-D-Man-(1->3)-[alpha-D-Man-(1->3)-[alpha-D-Man-(1->6)]-alpha-D-Man-(1->6)]-beta-D-Man-(1->4)-beta-D-GlcNAc-(1->4)-beta-D-GlcNAc)-L-asparaginyl-[protein] (N-glucan mannose isomer 5A1,2) + UDP-N-acetyl-alpha-D-glucosamine = N(4)-{beta-D-GlcNAc-(1->2)-alpha-D-Man-(1->3)-[alpha-D-Man-(1->3)-[alpha-D-Man-(1->6)]-alpha-D-Man-(1->6)]-beta-D-Man-(1->4)-beta-D-GlcNAc-(1->4)-beta-D-GlcNAc}-L-asparaginyl-[protein] + UDP + H(+) [RHEA:11456]
Member: alpha-1,6-mannosyl-glycoprotein 2-beta-N-acetylglucosaminyltransferase (EC 2.4.1.143). Genes: Mgat2 (PSOCRE_R14842, A0A7K9XPQ5)
  an N(4)-{beta-D-GlcNAc-(1->2)-alpha-D-Man-(1->3)-[alpha-D-Man-(1->6)]-beta-D-Man-(1->4)-beta-D-GlcNAc-(1->4)-beta-D-GlcNAc}-L-asparaginyl-[protein] + UDP-N-acetyl-alpha-D-glucosamine = N(4)-{beta-D-GlcNAc-(1->2)-alpha-D-Man-(1->3)-[beta-D-GlcNAc-(1->2)-alpha-D-Man-(1->6)]-beta-D-Man-(1->4)-beta-D-GlcNAc-(1->4)-beta-D-GlcNAc}-L-asparaginyl-[protein] + UDP + H(+) [RHEA:12941]
Member: glycoprotein 6-alpha-L-fucosyltransferase (EC 2.4.1.68). Genes: Fut8 (PSOCRE_R02014, A0A7K9XFS7)
  N(4)-{beta-D-GlcNAc-(1->2)-alpha-D-Man-(1->3)-[beta-D-GlcNAc-(1->2)-alpha-D-Man-(1->6)]-beta-D-Man-(1->4)-beta-D-GlcNAc-(1->4)-beta-D-GlcNAc}-L-asparaginyl-[protein] + GDP-beta-L-fucose = an N(4)-{beta-D-GlcNAc-(1->2)-alpha-D-Man-(1->3)-[beta-D-GlcNAc-(1->2)-alpha-D-Man-(1->6)]-beta-D-Man-(1->4)-beta-D-GlcNAc-(1->4)-[alpha-L-Fuc-(1->6)]-beta-D-GlcNAc}-L-asparaginyl-[protein] + GDP + H(+) [RHEA:12985]
Member: dolichyldiphosphatase (EC 3.6.1.43). Genes: Dolpp1 (PSOCRE_R03029, A0A7K9X5G1)
  a di-trans,poly-cis-dolichyl diphosphate + H2O = a di-trans,poly-cis-dolichyl phosphate + phosphate + H(+) [RHEA:14385]
Member: xylosylprotein 4-beta-galactosyltransferase (EC 2.4.1.133). Genes: B4galt7 (PSOCRE_R02274, A0A7K9XM91)
  3-O-(beta-D-xylosyl)-L-seryl-[protein] + UDP-alpha-D-galactose = 3-O-(beta-D-galactosyl-(1->4)-beta-D-xylosyl)-L-seryl-[protein] + UDP + H(+) [RHEA:15297]
Member: N-acetylgalactosaminide beta-1,3-galactosyltransferase (EC 2.4.1.122). Genes: C1galt1 (PSOCRE_R11120, A0A7K9XY64)
  an N-acetyl-alpha-D-galactosaminyl derivative + UDP-alpha-D-galactose = a beta-D-galactosyl-(1->3)-N-acetyl-alpha-D-galactosaminyl derivative + UDP + H(+) [RHEA:15621]
Member: alpha-1,6-mannosyl-glycoprotein 6-beta-N-acetylglucosaminyltransferase (EC 2.4.1.155). Genes: Mgat5b (PSOCRE_R03853, A0A7K9XV54), Mgat5 (PSOCRE_R02265, A0A7K9XXG3)
  N(4)-{beta-D-GlcNAc-(1->2)-[beta-D-GlcNAc-(1->4)]-alpha-D-Man-(1->3)-[beta-D-GlcNAc-(1->2)-alpha-D-Man-(1->6)]-beta-D-Man-(1->4)-beta-D-GlcNAc-(1->4)-beta-D-GlcNAc}-L-asparaginyl-[protein] + UDP-N-acetyl-alpha-D-glucosamine = N(4)-{beta-D-GlcNAc-(1->2)-[beta-D-GlcNAc-(1->4)]-alpha-D-Man-(1->3)-[beta-D-GlcNAc-(1->2)-[beta-D-GlcNAc-(1->6)]-alpha-D-Man-(1->6)]-beta-D-Man-(1->4)-beta-D-GlcNAc-(1->4)-beta-D-GlcNAc}-L-asparaginyl-[protein] + UDP + H(+) [RHEA:16921]
Member: N-acetyllactosamine synthase (EC 2.4.1.90). Genes: B4galt4 (PSOCRE_R13930, A0A7K9X7Y1), B4galt2 (PSOCRE_R13466, A0A7K9XL67), B4galt1 (PSOCRE_R02093, A0A7K9XWB2)
  N-acetyl-D-glucosamine + UDP-alpha-D-galactose = beta-D-galactosyl-(1->4)-N-acetyl-D-glucosamine + UDP + H(+) [RHEA:17745]
Member: N-acetyllactosamine synthase (EC 2.4.1.90); neolactotriaosylceramide beta-1,4-galactosyltransferase (EC 2.4.1.275); beta-N-acetylglucosaminylglycopeptide beta-1,4-galactosyltransferase (EC 2.4.1.38). Genes: B4galt3_0 (PSOCRE_R05910, A0A7K9WWN0)
  N-acetyl-D-glucosamine + UDP-alpha-D-galactose = beta-D-galactosyl-(1->4)-N-acetyl-D-glucosamine + UDP + H(+) [RHEA:17745]
  a beta-D-GlcNAc-(1->3)-beta-D-Gal-(1->4)-beta-D-Glc-(1<->1)-Cer(d18:1(4E)) + UDP-alpha-D-galactose = a neolactoside nLc4Cer(d18:1(4E)) + UDP + H(+) [RHEA:31499]
  an N-acetyl-beta-D-glucosaminyl derivative + UDP-alpha-D-galactose = a beta-D-galactosyl-(1->4)-N-acetyl-beta-D-glucosaminyl derivative + UDP + H(+) [RHEA:22932]
  a neolactoside IV(3)-beta-GlcNAc-nLc4Cer + UDP-alpha-D-galactose = a neolactoside nLc6Cer + UDP + H(+) [RHEA:62548]
  a beta-D-glucosylceramide + UDP-alpha-D-galactose = a beta-D-galactosyl-(1->4)-beta-D-glucosyl-(1<->1)-ceramide + UDP + H(+) [RHEA:62552]
Member: dolichyl-phosphate beta-D-mannosyltransferase (EC 2.4.1.83). Genes: Dpm1 (PSOCRE_R12001, A0A7K9XTY3)
  a di-trans,poly-cis-dolichyl phosphate + GDP-alpha-D-mannose = a di-trans,poly-cis-dolichyl beta-D-mannosyl phosphate + GDP [RHEA:21184]
Member: dolichyl-diphosphooligosaccharide--protein glycotransferase (EC 2.4.99.18). Genes: Stt3b (PSOCRE_R12264, A0A7K9XSL8), Stt3a (PSOCRE_R11277, A0A7K9XV38)
  a di-trans,poly-cis-dolichyl diphosphooligosaccharide + L-asparaginyl-[protein] = N(4)-(oligosaccharide-(1->4)-N-acetyl-beta-D-glucosaminyl-(1->4)-N-acetyl-beta-D-glucosaminyl)-L-asparaginyl-[protein] + a di-trans,poly-cis-dolichyl diphosphate + H(+) [RHEA:22980]
Member: galactosylgalactosylxylosylprotein 3-beta-glucuronosyltransferase (EC 2.4.1.135). Genes: B3gat1_0 (PSOCRE_R02011, A0A7K9X867), B3gat1_1 (PSOCRE_R06892, A0A7K9XMM2), B3gat2 (PSOCRE_R03924, A0A7K9XWM1)
  3-O-(beta-D-galactosyl-(1->3)-beta-D-galactosyl-(1->4)-beta-D-xylosyl)-L-seryl-[protein] + UDP-alpha-D-glucuronate = 3-O-(beta-D-GlcA-(1->3)-beta-D-Gal-(1->3)-beta-D-Gal-(1->4)-beta-D-Xyl)-L-seryl-[protein] + UDP + H(+) [RHEA:24168]
Member: GDP-Man:Man2GlcNAc2-PP-dolichol alpha-1,6-mannosyltransferase (EC 2.4.1.257); GDP-Man:Man1GlcNAc2-PP-dolichol alpha-1,3-mannosyltransferase (EC 2.4.1.132). Genes: Alg2 (PSOCRE_R11570, A0A7K9WY00)
  an alpha-D-Man-(1->3)-beta-D-Man-(1->4)-beta-D-GlcNAc-(1->4)-alpha-D-GlcNAc-diphospho-di-trans,poly-cis-dolichol + GDP-alpha-D-mannose = an alpha-D-Man-(1->3)-[alpha-D-Man-(1->6)]-beta-D-Man-(1->4)-beta-D-GlcNAc-(1->4)-alpha-D-GlcNAc-diphospho-di-trans,poly-cis-dolichol + GDP + H(+) [RHEA:29519]
  a beta-D-Man-(1->4)-beta-D-GlcNAc-(1->4)-alpha-D-GlcNAc-diphospho-di-trans,poly-cis-dolichol + GDP-alpha-D-mannose = an alpha-D-Man-(1->3)-beta-D-Man-(1->4)-beta-D-GlcNAc-(1->4)-alpha-D-GlcNAc-diphospho-di-trans,poly-cis-dolichol + GDP + H(+) [RHEA:29515]
Member: GDP-Man:Man3GlcNAc2-PP-dolichol alpha-1,2-mannosyltransferase (EC 2.4.1.131). Genes: Alg11 (PSOCRE_R08452, A0A7K9XQ06)
  an alpha-D-Man-(1->3)-[alpha-D-Man-(1->6)]-beta-D-Man-(1->4)-beta-D-GlcNAc-(1->4)-alpha-D-GlcNAc-diphospho-di-trans,poly-cis-dolichol + 2 GDP-alpha-D-mannose = an alpha-D-Man-(1->2)-alpha-D-Man-(1->2)-alpha-D-Man-(1->3)-[alpha-D-Man-(1->6)]-beta-D-Man-(1->4)-beta-D-GlcNAc-(1->4)-alpha-D-GlcNAc-diphospho-di-trans,poly-cis-dolichol + 2 GDP + 2 H(+) [RHEA:29523]
Member: dolichyl-P-Man:Man7GlcNAc2-PP-dolichol alpha-1,6-mannosyltransferase (EC 2.4.1.260). Genes: Alg12 (PSOCRE_R13151, A0A7K9XHR1)
  an alpha-D-Man-(1->2)-alpha-D-Man-(1->2)-alpha-D-Man-(1->3)-[alpha-D-Man-(1->2)-alpha-D-Man-(1->3)-alpha-D-Man-(1->6)]-beta-D-Man-(1->4)-beta-D-GlcNAc-(1->4)-alpha-D-GlcNAc-diphospho-di-trans,poly-cis-dolichol + a di-trans,poly-cis-dolichyl beta-D-mannosyl phosphate = an alpha-D-Man-(1->2)-alpha-D-Man-(1->2)-alpha-D-Man-(1->3)-[alpha-D-Man-(1->2)-alpha-D-Man-(1->3)-[alpha-D-Man-(1->6)]-alpha-D-Man-(1->6)]-beta-D-Man-(1->4)-beta-D-GlcNAc-(1->4)-alpha-D-GlcNAc-diphospho-di-trans,poly-cis-dolichol + a di-trans,poly-cis-dolichyl phosphate + H(+) [RHEA:29535]
Member: glucosylceramide beta-1,4-galactosyltransferase (EC 2.4.1.274). Genes: B4galt5 (PSOCRE_R02325, A0A7K9WZA0), B4galt6 (PSOCRE_R11487, A0A7K9XWG9)
  a beta-D-glucosyl-(1<->1')-N-acylsphing-4-enine + UDP-alpha-D-galactose = a beta-D-Gal-(1->4)-beta-D-Glc-(1<->1)-Cer(d18:1(4E)) + UDP + H(+) [RHEA:31495]
Member: protein O-mannose beta-1,4-N-acetylglucosaminyltransferase (EC 2.4.1.312). Genes: Pomgnt2 (PSOCRE_R02415, A0A7K9X8L2)
  3-O-(alpha-D-mannosyl)-L-threonyl-[protein] + UDP-N-acetyl-alpha-D-glucosamine = 3-O-(N-acetyl-beta-D-glucosaminyl-(1->4)-alpha-D-mannosyl)-L-threonyl-[protein] + UDP + H(+) [RHEA:37663]
Member. Genes: B4gat1 (PSOCRE_R14551, A0A7K9XK97)
  3-O-[beta-D-Xyl-(1->4)-Rib-ol-P-Rib-ol-P-3-beta-D-GalNAc-(1->3)-beta-D-GlcNAc-(1->4)-(O-6-P-alpha-D-Man)]-Thr-[protein] + UDP-alpha-D-glucuronate = 3-O-[beta-D-GlcA-(1->3)-beta-D-Xyl-(1->4)-Rib-ol-P-Rib-ol-P-3-beta-D-GalNAc-(1->3)-beta-D-GlcNAc-(1->4)-(O-6-P-alpha-D-Man)]-Thr-[protein] + UDP + H(+) [RHEA:46860]
Member: polypeptide N-acetylgalactosaminyltransferase (EC 2.4.1.41). Genes: Galnt2 (PSOCRE_R00398, A0A7K9WXM9), Galnt10 (PSOCRE_R01585, A0A7K9X1Y4), Galnt6 (PSOCRE_R02201, A0A7K9X4I1), Galnt3 (PSOCRE_R06027, A0A7K9XFT1), Galnt7 (PSOCRE_R11354, A0A7K9XH48), Galntl6 (PSOCRE_R11353, A0A7K9XJ57), Galnt11 (PSOCRE_R05356, A0A7K9XQP7), Galnt14 (PSOCRE_R03660, A0A7K9XXX7)
  L-threonyl-[protein] + UDP-N-acetyl-alpha-D-galactosamine = a 3-O-[N-acetyl-alpha-D-galactosaminyl]-L-threonyl-[protein] + UDP + H(+) [RHEA:52424]
  L-seryl-[protein] + UDP-N-acetyl-alpha-D-galactosamine = a 3-O-[N-acetyl-alpha-D-galactosaminyl]-L-seryl-[protein] + UDP + H(+) [RHEA:23956]
Member: ditrans,polycis-polyprenyl diphosphate synthase [(2E,6E)-farnesyl diphosphate specific] (EC 2.5.1.87). Genes: Nus1 (PSOCRE_R14178, A0A7K9XRL4)
  n isopentenyl diphosphate + (2E,6E)-farnesyl diphosphate = a di-trans,poly-cis-polyprenyl diphosphate + n diphosphate [RHEA:53008]
Member: dolichyl-phosphate-mannose--protein mannosyltransferase (EC 2.4.1.109). Genes: Pomt1 (PSOCRE_R08900, A0A7K9XHI6)
  a di-trans,poly-cis-dolichyl beta-D-mannosyl phosphate + L-threonyl-[protein] = 3-O-(alpha-D-mannosyl)-L-threonyl-[protein] + a di-trans,poly-cis-dolichyl phosphate + H(+) [RHEA:53396]
  a di-trans,poly-cis-dolichyl beta-D-mannosyl phosphate + L-seryl-[protein] = 3-O-(alpha-D-mannosyl)-L-seryl-[protein] + a di-trans,poly-cis-dolichyl phosphate + H(+) [RHEA:17377]
Member. Genes: Pomgnt1 (PSOCRE_R13256, A0A7K9XSY6)
  3-O-(alpha-D-mannosyl)-L-threonyl-[protein] + UDP-N-acetyl-alpha-D-glucosamine = 3-O-(N-acetyl-beta-D-glucosaminyl-(1->2)-alpha-D-mannosyl)-L-threonyl-[protein] + UDP + H(+) [RHEA:54128]
Member. Genes: Fut7 (PSOCRE_R03669, A0A7K9XX74)
  an N-acetyl-alpha-neuraminyl-(2->3)-beta-D-galactosyl-(1->4)-N-acetyl-beta-D-glucosaminyl derivative + GDP-beta-L-fucose = an alpha-Neu5Ac-(2->3)-beta-D-Gal-(1->4)-[alpha-L-Fuc-(1->3)]-beta-D-GlcNAc derivative + GDP + H(+) [RHEA:56076]
Member: 4-galactosyl-N-acetylglucosaminide 3-alpha-L-fucosyltransferase (EC 2.4.1.152). Genes: Fut9 (PSOCRE_R14787, A0A7K9X775)
  an N-acetyl-alpha-neuraminyl-(2->3)-beta-D-galactosyl-(1->4)-N-acetyl-beta-D-glucosaminyl derivative + GDP-beta-L-fucose = an alpha-Neu5Ac-(2->3)-beta-D-Gal-(1->4)-[alpha-L-Fuc-(1->3)]-beta-D-GlcNAc derivative + GDP + H(+) [RHEA:56076]
  a beta-D-galactosyl-(1->4)-N-acetyl-beta-D-glucosaminyl derivative + GDP-beta-L-fucose = a beta-D-galactosyl-(1->4)-[alpha-L-fucosyl-(1->3)]-N-acetyl-beta-D-glucosaminyl derivative + GDP + H(+) [RHEA:14257]
  a neolactoside nLc4Cer + GDP-beta-L-fucose = a neolactoside III(3)-alpha-Fuc-nLc4Cer + GDP + H(+) [RHEA:48376]
  an alpha-Neu5Ac-(2->3)-beta-D-Gal-(1->4)-beta-D-GlcNAc-(1->3)-beta-D-Gal-(1->4)-beta-D-GlcNAc derivative + GDP-beta-L-fucose = an alpha-Neu5Ac-(2->3)-beta-D-Gal-(1->4)-beta-D-GlcNAc-(1->3)-beta-D-Gal-(1->4)-[alpha-L-Fuc-(1->3)]-beta-D-GlcNAc derivative + GDP + H(+) [RHEA:68044]
  an alpha-L-Fuc-(1->2)-beta-D-Gal-(1->4)-beta-D-GlcNAc derivative + GDP-beta-L-fucose = an alpha-L-Fuc-(1->2)-beta-D-Gal-(1->4)-[alpha-L-Fuc-(1->3)]-beta-D-GlcNAc derivative + GDP + H(+) [RHEA:77191]
  alpha-D-galactosyl-(1->3)-beta-D-galactosyl-(1->4)-N-acetyl-beta-D-glucosaminyl-(1->3)-beta-D-galactosyl-(1->4)-beta-D-glucosyl-(1<->1')-ceramide + GDP-beta-L-fucose = a neolactoside IV(3)-alpha-Gal,III(3)-alpha-Fuc-nLc4Cer + GDP + H(+) [RHEA:48380]
  beta-D-Gal-(1->4)-beta-D-GlcNAc-(1->3)-beta-D-Gal-(1->4)-D-Glc + GDP-beta-L-fucose = beta-D-Gal-(1->4)-[alpha-L-Fuc-(1->3)]-beta-D-GlcNAc-(1->3)-beta-D-Gal-(1->4)-D-Glc + GDP + H(+) [RHEA:77187]
  alpha-N-glycoloylneuraminosyl-(2->3)-beta-D-galactosyl-(1->4)-N-acetyl-beta-D-glucosaminyl-(1->3)-beta-D-galactosyl-(1->4)-N-acetyl-beta-D-glucosaminyl-(1->3)-beta-D-galactosyl-(1->4)-beta-D-glucosyl-(1<->1')-ceramide + GDP-beta-L-fucose = alpha-N-glycoloylneuraminosyl-(2->3)-beta-D-galactosyl-(1->4)-N-acetyl-beta-D-glucosaminyl-(1->3)-beta-D-galactosyl-(1->4)-[alpha-L-fucosyl-(1->3)]-N-acetyl-beta-D-glucosaminyl-(1->3)-beta-D-galactosyl-(1->4)-beta-D-glucosyl-(1<->1')-ceramide + GDP + H(+) [RHEA:48388]
Member: 4-galactosyl-N-acetylglucosaminide 3-alpha-L-fucosyltransferase (EC 2.4.1.152); 3-galactosyl-N-acetylglucosaminide 4-alpha-L-fucosyltransferase (EC 2.4.1.65). Genes: Fut3 (PSOCRE_R11210, A0A7K9X7N3)
  an N-acetyl-alpha-neuraminyl-(2->3)-beta-D-galactosyl-(1->4)-N-acetyl-beta-D-glucosaminyl derivative + GDP-beta-L-fucose = an alpha-Neu5Ac-(2->3)-beta-D-Gal-(1->4)-[alpha-L-Fuc-(1->3)]-beta-D-GlcNAc derivative + GDP + H(+) [RHEA:56076]
  a beta-D-galactosyl-(1->4)-N-acetyl-beta-D-glucosaminyl derivative + GDP-beta-L-fucose = a beta-D-galactosyl-(1->4)-[alpha-L-fucosyl-(1->3)]-N-acetyl-beta-D-glucosaminyl derivative + GDP + H(+) [RHEA:14257]
  an alpha-Neu5Ac-(2->3)-beta-D-Gal-(1->4)-beta-D-GlcNAc-(1->3)-beta-D-Gal-(1->4)-[alpha-L-Fuc-(1->3)]-beta-D-GlcNAc derivative + GDP-beta-L-fucose = an alpha-Neu5Ac-(2->3)-beta-D-Gal-(1->4)-[alpha-L-Fuc-(1->3)]-beta-D-GlcNAc-(1->3)-beta-D-Gal-(1->4)-[alpha-L-Fuc-(1->3)]-beta-D-GlcNAc derivative + GDP + H(+) [RHEA:52864]
  beta-D-galactosyl-(1->4)-N-acetyl-D-glucosamine + GDP-beta-L-fucose = beta-D-galactosyl-(1->4)-[alpha-L-fucosyl-(1->3)]-N-acetyl-D-glucosamine + GDP + H(+) [RHEA:62824]
  a beta-D-galactosyl-(1->3)-N-acetyl-beta-D-glucosaminyl derivative + GDP-beta-L-fucose = a beta-D-galactosyl-(1->3)-[alpha-L-fucosyl-(1->4)]-N-acetyl-beta-D-glucosaminyl derivative + GDP + H(+) [RHEA:23628]
  an alpha-Neu5Ac-(2->3)-beta-D-Gal-(1->3)-D-GlcNAc derivative + GDP-beta-L-fucose = an alpha-Neu5Ac-(2->3)-beta-D-Gal-(1->3)-[alpha-L-Fuc-(1->4)]-beta-D-GlcNAc derivative + GDP + H(+) [RHEA:62904]
Member. Genes: Uggt1 (PSOCRE_R11821, A0A7K9WXI1)
  N(4)-(alpha-D-Man-(1->2)-alpha-D-Man-(1->2)-alpha-D-Man-(1->3)-[alpha-D-Man-(1->2)-alpha-D-Man-(1->3)-[alpha-D-Man-(1->2)-alpha-D-Man-(1->6)]-alpha-D-Man-(1->6)]-beta-D-Man-(1->4)-beta-D-GlcNAc-(1->4)-beta-D-GlcNAc)-L-asparaginyl-[protein] (N-glucan mannose isomer 9A1,2,3B1,2,3) + UDP-alpha-D-glucose = N(4)-(alpha-D-Glc-(1->3)-alpha-D-Man-(1->2)-alpha-D-Man-(1->2)-alpha-D-Man-(1->3)-[alpha-D-Man-(1->2)-alpha-D-Man-(1->3)-[alpha-D-Man-(1->2)-alpha-D-Man-(1->6)]-alpha-D-Man-(1->6)]-beta-D-Man-(1->4)-beta-D-GlcNAc-(1->4)-beta-D-GlcNAc)-L-asparaginyl-[protein] + UDP + H(+) [RHEA:61304]
Member: peptide-O-fucosyltransferase (EC 2.4.1.221). Genes: Fut10 (PSOCRE_R02877, A0A7K9XUR9), Fut11 (PSOCRE_R09310, A0A7K9Y319)
  L-seryl-[protein] + GDP-beta-L-fucose = 3-O-(alpha-L-fucosyl)-L-seryl-[protein] + GDP + H(+) [RHEA:63644]
  L-threonyl-[protein] + GDP-beta-L-fucose = 3-O-(alpha-L-fucosyl)-L-threonyl-[protein] + GDP + H(+) [RHEA:70491]
Member: polyprenal reductase (EC 1.3.1.94); 3-oxo-5alpha-steroid 4-dehydrogenase (NADP(+)) (EC 1.3.1.22). Genes: Srd5a3 (PSOCRE_R01045, A0A7K9WX00)
  a di-trans,poly-cis-dolichal + NADP(+) = a di-trans,poly-cis-polyprenal + NADPH + H(+) [RHEA:80727]
  a 3-oxo-5alpha-steroid + NADP(+) = a 3-oxo-Delta(4)-steroid + NADPH + H(+) [RHEA:54384]
  androst-4-ene-3,17-dione + NADPH + H(+) = 5alpha-androstan-3,17-dione + NADP(+) [RHEA:50816]
  17beta-hydroxy-5alpha-androstan-3-one + NADP(+) = testosterone + NADPH + H(+) [RHEA:50820]
Other members. Genes: Galnt9 (PSOCRE_R14327, A0A7K9WXT0), Ext1c (PSOCRE_R13555, A0A7K9WZM5), Tmtc1 (PSOCRE_R08868, A0A7K9X0I8), Galnt4 (PSOCRE_R14750, A0A7K9X176), Galnt8 (PSOCRE_R14656, A0A7K9X658), Dpm2 (PSOCRE_R03049, A0A7K9X6E0), B4galt3_1 (PSOCRE_R02010, A0A7K9X7W2), Alg8 (PSOCRE_R11426, A0A7K9X9V2), Pomt2 (PSOCRE_R04850, A0A7K9XBM1), Alg9 (PSOCRE_R14565, A0A7K9XCD1), Galnt1 (PSOCRE_R08445, A0A7K9XGF1), Tmtc2 (PSOCRE_R09889, A0A7K9XGX1), Ostc (PSOCRE_R04851, A0A7K9XKK5), Tusc3 (PSOCRE_R02740, A0A7K9XLG1), Magt1 (PSOCRE_R05948, A0A7K9XND4), Tmtc4 (PSOCRE_R11404, A0A7K9XQC2), Galnt17 (PSOCRE_R06636, A0A7K9XQN8), Ddost_0 (PSOCRE_R02088, A0A7K9XRR2), Ogt (PSOCRE_R01674, A0A7K9XS56), Rpn1 (PSOCRE_R04326, A0A7K9XTY9), Galnt13 (PSOCRE_R09228, A0A7K9XVV3), Tmtc3 (PSOCRE_R07217, A0A7K9XXX8), Ext1 (PSOCRE_R02683, A0A7K9XYI8), Galnt18 (PSOCRE_R06092, A0A7K9XYY0), Ddost_1 (PSOCRE_R14532, A0A7K9XZG8)
